Path2Models BMID000000142417: Limonene and pinene degradation
Organism: Eremothecium cymbalariae (strain CBS 270.75 / DBVPG 7215 / KCTC 17166 / NRRL Y-17582)
1 reaction and 1 gene.
The model assigns no subsystems; reactions are grouped by the KEGG pathway of their KEGG reaction, so a group may be only a fragment of its pathway. Arrows are two-way because the pipeline did not curate directions.

1. Aldehyde:NAD+ oxidoreductase (MNXR4546_i), EC 1.2.1.3
   H2O + perillyl aldehyde + NAD(+) ⇌ 2 H(+) + NADH(2-) + perillate  (intracellular)
   Genes: ALD4 [Ecym_5004]